A KEGG organism pathway
Organism: Francisella tularensis subsp. novicida U112 (Prokaryotes > Bacteria > other Gammaproteobacteria > Francisella)
The steps and any description are KEGG's general ones. This genome's genes are matched to them by orthology.

Reaction sequence 1:
(1) D-Fructose 6-phosphate <=> D-Mannose 6-phosphate. D-Mannose 6-phosphate <=> D-Fructose 6-phosphate (R00772, EC 5.3.1.8). Catalysed by mannose-6-phosphate isomerase: FTN_0408.
(2) D-Mannose 6-phosphate <=> D-Mannose 1-phosphate (R01818, EC 5.4.2.8). Catalysed by phosphomannomutase: manB (FTN_1417).
(3) D-Mannose 1-phosphate => GDP-mannose. GTP + D-Mannose 1-phosphate <=> Diphosphate + GDP-mannose (R00885, EC 2.7.7.13). Catalysed by mannose-1-phosphate guanylyltransferase: manC (FTN_1418).

Further reactions:
D-Fructose => D-Fructose 6-phosphate. ATP + D-Fructose <=> ADP + D-Fructose 6-phosphate (R00760, EC 2.7.1.4). Catalysed by fructokinase: cscK (FTN_0646).
D-Fructose 1,6-bisphosphate => D-Fructose 6-phosphate. D-Fructose 1,6-bisphosphate + H2O <=> D-Fructose 6-phosphate + Orthophosphate (R00762, EC 3.1.3.11). Catalysed by fructose-1,6-bisphosphatase II: gplX (FTN_0298).
D-Fructose 1,6-bisphosphate <=> D-Glyceraldehyde 3-phosphate. D-Fructose 1,6-bisphosphate <=> Glycerone phosphate + D-Glyceraldehyde 3-phosphate (R01068, EC 4.1.2.13). Catalysed by fructose-bisphosphate aldolase, class II: fbaA (FTN_1329).
D-Glyceraldehyde 3-phosphate <=> Glycerone phosphate (R01015, EC 5.3.1.1). Catalysed by triosephosphate isomerase (TIM): tpiA (FTN_1631).
D-Fructose 1-phosphate <=> Glycerone phosphate + D-Glyceraldehyde (R02568, EC 4.1.2.13). Catalysed by fructose-bisphosphate aldolase, class II: fbaA.

The pathway described above: Fructose and mannose metabolism - Francisella tularensis subsp. novicida U112
KEGG pathway ftn00051
Class: Metabolism > Carbohydrate metabolism

Modules complete in this genome:
GDP-Man biosynthesis, Fru-6P => GDP-Man (M01000)
